Pathway: Aminoacyl-tRNA biosynthesis - Desulfomarina profundi
KEGG pathway dbk00970
Organism: Desulfomarina profundi (Prokaryotes > Bacteria > Thermodesulfobacteriota > Desulfomarina)
Derived from the reference map by orthology, which does not show that the pathway is active here.
Only part of this genome's gene assignments is listed here.
Class: Genetic Information Processing > Translation

[Reactions]
  L-Tyrosine => L-Tyrosyl-tRNA(Tyr). ATP + L-Tyrosine + tRNA(Tyr) <=> AMP + Diphosphate + L-Tyrosyl-tRNA(Tyr) (R02918, EC 6.1.1.1). Catalysed by tyrosyl-tRNA synthetase: tyrS (DGMP_05680).
  L-Alanine => L-Alanyl-tRNA. ATP + L-Alanine + tRNA(Ala) <=> AMP + Diphosphate + L-Alanyl-tRNA (R03038, EC 6.1.1.7). Catalysed by alanyl-tRNA synthetase: alaS (DGMP_00790).
  L-Arginine => L-Arginyl-tRNA(Arg). ATP + L-Arginine + tRNA(Arg) <=> AMP + Diphosphate + L-Arginyl-tRNA(Arg) (R03646, EC 6.1.1.19). Catalysed by arginyl-tRNA synthetase: argS (DGMP_08510).
  L-Asparagine => L-Asparaginyl-tRNA(Asn). ATP + L-Asparagine + tRNA(Asn) <=> AMP + Diphosphate + L-Asparaginyl-tRNA(Asn) (R03648, EC 6.1.1.22). Catalysed by asparaginyl-tRNA synthetase: asnS (DGMP_18280).
  L-Asparaginyl-tRNA(Asn) => L-Aspartyl-tRNA(Asn). L-Asparaginyl-tRNA(Asn) + L-Glutamate + Orthophosphate + ADP <=> L-Aspartyl-tRNA(Asn) + L-Glutamine + ATP + H2O (R04212, EC 6.3.5.6). Catalysed by aspartyl-tRNA(Asn)/glutamyl-tRNA(Gln) amidotransferase subunit A: gatA (DGMP_34060); aspartyl-tRNA(Asn)/glutamyl-tRNA(Gln) amidotransferase subunit B: gatB (DGMP_34320); aspartyl-tRNA(Asn)/glutamyl-tRNA(Gln) amidotransferase subunit C: gatC (DGMP_34070).
  L-Cysteine => L-Cysteinyl-tRNA(Cys). ATP + L-Cysteine + tRNA(Cys) <=> AMP + Diphosphate + L-Cysteinyl-tRNA(Cys) (R03650, EC 6.1.1.16). Catalysed by cysteinyl-tRNA synthetase: DGMP_01550, cysS (DGMP_17230).
  L-Glutamine => Glutaminyl-tRNA. ATP + L-Glutamine + tRNA(Gln) <=> AMP + Diphosphate + Glutaminyl-tRNA (R03652, EC 6.1.1.18). Catalysed by glutaminyl-tRNA synthetase: glnS (DGMP_08740).
  Glutaminyl-tRNA => L-Glutamyl-tRNA(Gln). Glutaminyl-tRNA + L-Glutamate + Orthophosphate + ADP <=> L-Glutamyl-tRNA(Gln) + L-Glutamine + ATP + H2O (R03905, EC 6.3.5.7). Catalysed by aspartyl-tRNA(Asn)/glutamyl-tRNA(Gln) amidotransferase subunit A: gatA; aspartyl-tRNA(Asn)/glutamyl-tRNA(Gln) amidotransferase subunit B: gatB; aspartyl-tRNA(Asn)/glutamyl-tRNA(Gln) amidotransferase subunit C: gatC.
  Glycine => Glycyl-tRNA(Gly). ATP + Glycine + tRNA(Gly) <=> AMP + Diphosphate + Glycyl-tRNA(Gly) (R03654, EC 6.1.1.14). Catalysed by glycyl-tRNA synthetase alpha chain: glyQ (DGMP_29900); glycyl-tRNA synthetase beta chain: glyS (DGMP_16670).
  L-Histidine => L-Histidyl-tRNA(His). ATP + L-Histidine + tRNA(His) <=> AMP + Diphosphate + L-Histidyl-tRNA(His) (R03655, EC 6.1.1.21). Catalysed by histidyl-tRNA synthetase: hisS (DGMP_36590).
  L-Isoleucine => L-Isoleucyl-tRNA(Ile). ATP + L-Isoleucine + tRNA(Ile) <=> AMP + Diphosphate + L-Isoleucyl-tRNA(Ile) (R03656, EC 6.1.1.5). Catalysed by isoleucyl-tRNA synthetase: DGMP_16490.
  L-Leucine => L-Leucyl-tRNA. ATP + L-Leucine + tRNA(Leu) <=> AMP + Diphosphate + L-Leucyl-tRNA (R03657, EC 6.1.1.4). Catalysed by leucyl-tRNA synthetase: leuS (DGMP_15620).
  L-Lysine => L-Lysyl-tRNA. ATP + L-Lysine + tRNA(Lys) <=> AMP + Diphosphate + L-Lysyl-tRNA (R03658, EC 6.1.1.6). Catalysed by lysyl-tRNA synthetase, class II: lysS (DGMP_25610).
  L-Methionine => L-Methionyl-tRNA. ATP + L-Methionine + tRNA(Met) <=> AMP + Diphosphate + L-Methionyl-tRNA (R03659, EC 6.1.1.10). Catalysed by methionyl-tRNA synthetase: DGMP_00250.
  L-Methionyl-tRNA + 10-Formyltetrahydrofolate <=> Tetrahydrofolate + N-Formylmethionyl-tRNA (R03940, EC 2.1.2.9). Catalysed by methionyl-tRNA formyltransferase: DGMP_31590.
  L-Phenylalanine => L-Phenylalanyl-tRNA(Phe). ATP + L-Phenylalanine + tRNA(Phe) <=> AMP + Diphosphate + L-Phenylalanyl-tRNA(Phe) (R03660, EC 6.1.1.20). Catalysed by phenylalanyl-tRNA synthetase alpha chain: pheS (DGMP_11520); phenylalanyl-tRNA synthetase beta chain: pheT (DGMP_11510).
  L-Proline => L-Prolyl-tRNA(Pro). ATP + L-Proline + tRNA(Pro) <=> AMP + Diphosphate + L-Prolyl-tRNA(Pro) (R03661, EC 6.1.1.15). Catalysed by prolyl-tRNA synthetase: proS (DGMP_05090).
  L-Serine => L-Seryl-tRNA(Ser). ATP + L-Serine + tRNA(Ser) <=> AMP + Diphosphate + L-Seryl-tRNA(Ser) (R03662, EC 6.1.1.11). Catalysed by seryl-tRNA synthetase: serS (DGMP_03120).
  L-Threonine => L-Threonyl-tRNA(Thr). ATP + L-Threonine + tRNA(Thr) <=> AMP + Diphosphate + L-Threonyl-tRNA(Thr) (R03663, EC 6.1.1.3). Catalysed by threonyl-tRNA synthetase: thrS (DGMP_11560).
  L-Tryptophan => L-Tryptophanyl-tRNA(Trp). ATP + L-Tryptophan + tRNA(Trp) <=> AMP + Diphosphate + L-Tryptophanyl-tRNA(Trp) (R03664, EC 6.1.1.2). Catalysed by tryptophanyl-tRNA synthetase: DGMP_19640.
  L-Valine => L-Valyl-tRNA(Val). ATP + L-Valine + tRNA(Val) <=> AMP + Diphosphate + L-Valyl-tRNA(Val) (R03665, EC 6.1.1.9). Catalysed by valyl-tRNA synthetase: valS (DGMP_21460).
  L-Aspartate => L-Aspartyl-tRNA(Asp). tRNA(Asp) + L-Aspartate + ATP <=> L-Aspartyl-tRNA(Asp) + Diphosphate + AMP (R05577, EC 6.1.1.12). Catalysed by aspartyl-tRNA synthetase: aspS (DGMP_36600).
  L-Glutamate => L-Glutamyl-tRNA(Glu). tRNA(Glu) + L-Glutamate + ATP <=> L-Glutamyl-tRNA(Glu) + Diphosphate + AMP (R05578, EC 6.1.1.17). Catalysed by glutamyl-tRNA synthetase: gltX (DGMP_08750).
  L-Serine => L-Seryl-tRNA(Sec). ATP + L-Serine + tRNA(Sec) <=> AMP + Diphosphate + L-Seryl-tRNA(Sec) (R08218, EC 6.1.1.11). Catalysed by seryl-tRNA synthetase: serS.
  L-Seryl-tRNA(Sec) => L-Selenocysteinyl-tRNA(Sec). L-Seryl-tRNA(Sec) + Selenophosphoric acid <=> L-Selenocysteinyl-tRNA(Sec) + Orthophosphate (R08219, EC 2.9.1.1). Catalysed by L-seryl-tRNA(Ser) seleniumtransferase: selA (DGMP_09460).

[Other genes on the map]
  DGMP_t00120: tRNA-Arg [K14219]
  DGMP_t00180: tRNA-Ile [K14227]
  DGMP_t00420: tRNA-Sec [K14238]
